Chlorella Ohadii GEM (fayazsoleymani/c_ohadii_GEM): L-isoleucine biosynthesis III
Organism: Chlorella ohadii
3 reactions and 2 genes.
The model file names no subsystems; reactions are grouped by the subsystem or pathway that their identifiers have in BiGG, VMH, KEGG or MetaCyc, so a group may be only a fragment of its pathway.

1. farnesylcysteine lyase, EC 1.8.3.5, 1.8.3.6
   S-(2E,6E)-farnesyl-L-cysteine [extracellular] + H2O [extracellular] + oxygen [extracellular] + 3.70487e-05 prot_KAI7836238.1 [0] -> (2E,6E)-farnesal [extracellular] + hydrogen peroxide [extracellular] + L-cysteine [extracellular]
   Genes: KAI7841413.1

2. tRXN_CPD-12321_mi_cy
   15-cis-phytoene [mitochondrion] -> 15-cis-phytoene [cytoplasm]

3. L-alanine:2-oxobutanoate aminotransferase
   L-alanine [mitochondrion] + 2-oxobutanoate [mitochondrion] + 4.08616e-05 prot_KAI7841584.1 [0] -> pyruvate [mitochondrion] + CPD0-1942 [mitochondrion]
   Genes: KAI7843702.1 Closed in the default model.